# AZGP1
Organism: Bos taurus
Protein name: Zinc-alpha-2-glycoprotein

Receptors in cell-cell communication lists:
ITGAV (Integrin alpha-V): listed by ConnectomeDB2025; inferred from the human pair; PMID 9813179
ITGB3: listed by ConnectomeDB2025; inferred from the human pair; PMID 9813179